Organism: Ostreococcus lucimarinus CCE9901. Proteins placed by automatic annotation (unreviewed entries).

Sub-pathway: protoheme from protoporphyrin-IX
Step 1 of 1: protoporphyrin ferrochelatase (EC 4.98.1.1). Genes: OSTLU_2831 (A4S510)
  heme b + 2 H(+) = protoporphyrin IX + Fe(2+) [RHEA:22584]

Pathway: protoheme biosynthesis (porphyrin-containing compound metabolism) in Ostreococcus lucimarinus CCE9901.
